Carbohydrate-active enzymes of one genome, by CAZy family (locus or protein name [GenBank protein]).
Glycoside Hydrolases (GH) in 10 proteins; GlycosylTransferases (GT) in 25 proteins; Carbohydrate-Binding Modules (CBM) in 1 proteins

GH15 (2): AIOGIFDO_01725 [CAD7775143.1]; AIOGIFDO_00856 [CAD7770628.1]
GH57 (2): AIOGIFDO_01727 [CAD7775153.1]; AIOGIFDO_01728 [CAD7775157.1]
GH65 (1): AIOGIFDO_01284 [CAD7772697.1]
GH130 (1): AIOGIFDO_00364 [CAD7768625.1]
GH133 (1): AIOGIFDO_00331 [CAD7768559.1]
GH144 (1): AIOGIFDO_00934 (fragment) [CAD7770948.1]
GH161 (1): AIOGIFDO_02063 [CAD7777034.1]
GT2 (8): AIOGIFDO_00631 (Arnc_2) [CAD7769529.1]; AIOGIFDO_00111 (Arnc_1) [CAD7768127.1]; AIOGIFDO_01315 (AglG) [CAD7772875.1]; AIOGIFDO_00246 (Aglj_1) [CAD7768391.1]; AIOGIFDO_01955 (AglD) [CAD7776469.1]; AIOGIFDO_01868 (AglI) [CAD7775952.1]; AIOGIFDO_00185 [CAD7768271.1]; AIOGIFDO_01876 (Aglj_2) [CAD7776004.1]
GT4 (15): AIOGIFDO_00640 (fragment) [CAD7769576.1]; AIOGIFDO_01389 (Msha_7) [CAD7773323.1]; AIOGIFDO_01853 (Msha_9) [CAD7775877.1]; AIOGIFDO_01869 (fragment) [CAD7775959.1]; AIOGIFDO_01968 (Msha_10) [CAD7776533.1]; AIOGIFDO_00627 (Msha_4) [CAD7769511.1]; AIOGIFDO_01464 (TreT) [CAD7773761.1]; AIOGIFDO_00184 (Msha_1) [CAD7768269.1]; AIOGIFDO_00624 (Msha_3) [CAD7769495.1]; AIOGIFDO_01872 (fragment) [CAD7775980.1]; AIOGIFDO_00634 (Gtf1) [CAD7769543.1]; AIOGIFDO_00623 (Msha_2) (fragment) [CAD7769490.1]; AIOGIFDO_01388 (Msha_6) [CAD7773318.1]; AIOGIFDO_01096 (Msha_5) [CAD7771752.1]; AIOGIFDO_01852 (Msha_8) [CAD7775872.1]
GT20 (1): AIOGIFDO_00153 (TpsP) [CAD7768207.1]
GT66 (1): AIOGIFDO_00212 (AglB) [CAD7768323.1]
CBMnc+GH144+CBMnc+GH144 (1): AIOGIFDO_02081 [CAD7777125.1]

This is Candidatus Methanoperedenaceae archaeon GB37.